Fatty acid biosynthesis in Litoreibacter albidus

Class: Lipid metabolism. Proteins placed by automatic annotation (unreviewed entries).

Member: enoyl-[acyl-carrier-protein] reductase (NADH) (EC 1.3.1.9). Genes: SAMN04488001_1117 (A0A1H2TBF1), SAMN04488001_2766 (A0A1H3A796)
  a 2,3-saturated acyl-[ACP] + NAD(+) = a (2E)-enoyl-[ACP] + NADH + H(+) [RHEA:10240]
Member: beta-ketoacyl-[acyl-carrier-protein] synthase III (EC 2.3.1.180). Genes: fabH (SAMN04488001_2293, A0A1H2YD33)
  malonyl-[ACP] + acetyl-CoA + H(+) = 3-oxobutanoyl-[ACP] + CO2 + CoA [RHEA:12080]
Member: 3-hydroxyacyl-[acyl-carrier-protein] dehydratase (EC 4.2.1.59). Genes: SAMN04488001_2768 (A0A1H3A777)
  a (3R)-hydroxyacyl-[ACP] = a (2E)-enoyl-[ACP] + H2O [RHEA:13097]
Member: 3-oxoacyl-[acyl-carrier-protein] reductase (EC 1.1.1.100). Genes: SAMN04488001_0865 (A0A1H2SM94)
  a (3R)-hydroxyacyl-[ACP] + NADP(+) = a 3-oxoacyl-[ACP] + NADPH + H(+) [RHEA:17397]
Member: beta-ketoacyl-[acyl-carrier-protein] synthase I (EC 2.3.1.41); beta-ketoacyl-[acyl-carrier-protein] synthase II (EC 2.3.1.179). Genes: SAMN04488001_0875 (A0A1H2SPX2)
  a fatty acyl-[ACP] + malonyl-[ACP] + H(+) = a 3-oxoacyl-[ACP] + holo-[ACP] + CO2 [RHEA:22836]
  (9Z)-hexadecenoyl-[ACP] + malonyl-[ACP] + H(+) = 3-oxo-(11Z)-octadecenoyl-[ACP] + holo-[ACP] + CO2 [RHEA:55040]
Other members. Genes: SAMN04488001_0838 (A0A1H2SJK2), acpP (SAMN04488001_0866, A0A1H2SP02)
